# Cdc23
Organism: Mus musculus (translated from human by orthology)
Evidence: text mining, prediction, high-throughput screens or automatic expansion of pathway diagrams; not curated as such by hand
Identifier: A0A0R4J1W7

Text-mined or predicted regulation:
Dyrk1a (Dual specificity tyrosine-phosphorylation-regulated kinase 1A) acts on Cdc23 [Sparser; PMID 33863878]
Mapk8 acts on Cdc23 [NetworKIN; PMID 17570479]
Rps6ka3 (Ribosomal protein S6 kinase alpha-3) acts on Cdc23 [NetworKIN; PMID 17570479]
E2f4 (Transcription factor E2F4) regulates transcription of Cdc23 [HTRIdb, PAZAR, DoRothEA confidence D; PMID 17531812]
Transcription factors without a cited paper, each regulates transcription of Cdc23: Cebpa, E2f1, Egr1, Ets1, Fos, Foxa1, Stat1, Tfap2c [PAZAR, DoRothEA confidence D]; Ctcf [ARACNe-GTEx, PAZAR, DoRothEA confidence D]; Snapc4 [ReMap, DoRothEA confidence D]